# Inositol phosphate metabolism - Enterobacteriaceae bacterium S05
KEGG pathway ebu00562
Organism: Enterobacteriaceae bacterium S05 (Prokaryotes > Bacteria > Enterobacteria > unclassified Enterobacteriaceae)
Derived from the reference map by orthology, which does not show that the pathway is active here.
Class: Metabolism > Carbohydrate metabolism

## Reactions
  1D-myo-Inositol 3-phosphate => myo-Inositol. 1D-myo-Inositol 3-phosphate + H2O <=> myo-Inositol + Orthophosphate (R01187, EC 3.1.3.25). Catalysed by myo-inositol-1(or 4)-monophosphatase: CUC76_08250, CUC76_13810, CUC76_22050.
  Inositol 1-phosphate => myo-Inositol. Inositol 1-phosphate + H2O <=> myo-Inositol + Orthophosphate (R01185, EC 3.1.3.25). Catalysed by myo-inositol-1(or 4)-monophosphatase: CUC76_08250, CUC76_13810, CUC76_22050.
  myo-Inositol <=> 2,4,6/3,5-Pentahydroxycyclohexanone. myo-Inositol + NAD+ <=> 2,4,6/3,5-Pentahydroxycyclohexanone + NADH + H+ (R01183, EC 1.1.1.18). Catalysed by myo-inositol 2-dehydrogenase / D-chiro-inositol 1-dehydrogenase: CUC76_08940, CUC76_12670.
  2,4,6/3,5-Pentahydroxycyclohexanone <=> 3D-3,5/4-Trihydroxycyclohexane-1,2-dione. 2,4,6/3,5-Pentahydroxycyclohexanone <=> 3D-3,5/4-Trihydroxycyclohexane-1,2-dione + H2O (R02782, EC 4.2.1.44). Catalysed by inosose dehydratase: CUC76_02155, iolE (CUC76_08955), iolE (CUC76_12660).
  3D-3,5/4-Trihydroxycyclohexane-1,2-dione => 5-Deoxy-D-glucuronate. 3D-3,5/4-Trihydroxycyclohexane-1,2-dione + H2O <=> 5-Deoxy-D-glucuronate (R08603, EC 3.7.1.22). Catalysed by 3D-(3,5/4)-trihydroxycyclohexane-1,2-dione acylhydrolase (decyclizing): iolD (CUC76_12675).
  5-Deoxy-D-glucuronate <=> 2-Deoxy-5-keto-D-gluconic acid (R08503, EC 5.3.1.30). Catalysed by 5-deoxy-glucuronate isomerase: iolB (CUC76_12695).
  2-Deoxy-5-keto-D-gluconic acid => 2-Deoxy-5-keto-D-gluconic acid 6-phosphate. 2-Deoxy-5-keto-D-gluconic acid + ATP <=> 2-Deoxy-5-keto-D-gluconic acid 6-phosphate + ADP (R05661, EC 2.7.1.92). Catalysed by 5-dehydro-2-deoxygluconokinase: iolC (CUC76_12680).
  3-Oxopropanoate => Acetyl-CoA. 3-Oxopropanoate + CoA + NAD+ <=> Acetyl-CoA + CO2 + NADH + H+ (R00705, EC 1.2.1.18, 1.2.1.27). Catalysed by malonate-semialdehyde dehydrogenase (acetylating) / methylmalonate-semialdehyde dehydrogenase: mmsA (CUC76_12700).
  3-Oxopropanoate => Acetyl-CoA. 3-Oxopropanoate + CoA + NADP+ <=> Acetyl-CoA + CO2 + NADPH + H+ (R00706, EC 1.2.1.18). Catalysed by malonate-semialdehyde dehydrogenase (acetylating) / methylmalonate-semialdehyde dehydrogenase: mmsA.
  Glycerone phosphate => D-Glyceraldehyde 3-phosphate. D-Glyceraldehyde 3-phosphate <=> Glycerone phosphate (R01015, EC 5.3.1.1). Catalysed by triosephosphate isomerase (TIM): CUC76_16115.
  myo-Inositol 4-phosphate => myo-Inositol. myo-Inositol 4-phosphate + H2O <=> myo-Inositol + Orthophosphate (R01186, EC 3.1.3.25). Catalysed by myo-inositol-1(or 4)-monophosphatase: CUC76_08250, CUC76_13810, CUC76_22050.
  Phytic acid => Inositol 1,2,3,5,6-pentakisphosphate. Phytic acid + H2O <=> Inositol 1,2,3,5,6-pentakisphosphate + Orthophosphate (R03372, EC 3.1.3.26). Catalysed by 4-phytase / acid phosphatase: CUC76_08260.
  1D-chiro-Inositol <=> 1-Keto-D-chiro-inositol. 1D-chiro-Inositol + NAD+ <=> 1-Keto-D-chiro-inositol + NADH + H+ (R09951, EC 1.1.1.369). Catalysed by myo-inositol 2-dehydrogenase / D-chiro-inositol 1-dehydrogenase: CUC76_08940, CUC76_12670.
  1-Keto-D-chiro-inositol <=> 2,4,6/3,5-Pentahydroxycyclohexanone (R09952, EC 5.3.99.11). Catalysed by 2-keto-myo-inositol isomerase: CUC76_12705.
